AMP biosynthesis via de novo pathway in Kaistella haifensis DSM 19056

Class: Purine metabolism. Proteins placed by automatic annotation (unreviewed entries).

Sub-pathway: AMP from IMP
Step 1 of 2: adenylosuccinate synthase (EC 6.3.4.4). Genes: purA (AP75_08595, A0A246B8Z1)
  IMP + L-aspartate + GTP = N(6)-(1,2-dicarboxyethyl)-AMP + GDP + phosphate + 2 H(+) [RHEA:15753]
Step 2 of 2: adenylosuccinate lyase (EC 4.3.2.2). Genes: AP75_05260 (A0A246BA54)
  N(6)-(1,2-dicarboxyethyl)-AMP = fumarate + AMP [RHEA:16853]
  (2S)-2-[5-amino-1-(5-phospho-beta-D-ribosyl)imidazole-4-carboxamido]succinate = 5-amino-1-(5-phospho-beta-D-ribosyl)imidazole-4-carboxamide + fumarate [RHEA:23920]
